Glycerol degradation via glycerol kinase pathway in Buttiauxella agrestis ATCC 33320

Class: Polyol metabolism. Proteins placed by automatic annotation (unreviewed entries).

Sub-pathway: sn-glycerol 3-phosphate from glycerol
Step 1 of 1: glycerol kinase (EC 2.7.1.30). Genes: glpK (GBAG_4276, A0A085FZC3)
  glycerol + ATP = sn-glycerol 3-phosphate + ADP + H(+) [RHEA:21644]

Sub-pathway: glycerone phosphate from sn-glycerol 3-phosphate (anaerobic route)
Step 1 of 1: glycerol-3-phosphate dehydrogenase (EC 1.1.5.3). Genes: glpB (GBAG_1125, A0A085GGB1), glpA (GBAG_1126, A0A085GGB2)
  a quinone + sn-glycerol 3-phosphate = dihydroxyacetone phosphate + a quinol [RHEA:18977]
